A KEGG organism pathway
Organism: Tropicibacter oceani (Prokaryotes > Bacteria > Alphaproteobacteria > Tropicibacter)
Projected from a reference pathway through KEGG orthologs, so not all of it need apply to this organism.

Reactions
4-Hydroxybenzoate => 4-Hydroxybenzoyl-CoA. ATP + 4-Hydroxybenzoate + CoA <=> AMP + Diphosphate + 4-Hydroxybenzoyl-CoA (R01300, EC 6.2.1.27). Catalysed by 4-hydroxybenzoate-CoA ligase: QF118_10475.
Benzoate => Benzoyl-CoA. ATP + Benzoate + CoA <=> AMP + Diphosphate + Benzoyl-CoA (R01422, EC 6.2.1.25). Catalysed by 4-hydroxybenzoate-CoA ligase: QF118_10475.
(S)-4-Hydroxymandelate => 4-Hydroxyphenylglyoxylate. (S)-4-Hydroxymandelate + Acceptor <=> 4-Hydroxyphenylglyoxylate + Reduced acceptor (R04160, EC 1.1.99.31). Catalysed by (S)-mandelate dehydrogenase: QF118_09660.
Links Ferulate and Feruloyl-CoA. Ferulate + CoA + ATP <=> Feruloyl-CoA + Products of ATP breakdown (R05744, EC 6.2.1.34). Catalysed by trans-feruloyl-CoA synthase: QF118_10470.
(S)-Mandelate => alpha-Oxo-benzeneacetic acid. (S)-Mandelate + FMN <=> alpha-Oxo-benzeneacetic acid + Reduced FMN (R07664, EC 1.1.99.31). Catalysed by (S)-mandelate dehydrogenase: QF118_09660.
Benzamide => Benzoate. Benzamide + H2O <=> Benzoate + Ammonia (R05590, EC 3.5.1.4). Catalysed by amidase: QF118_04780, QF118_07105.

The pathway described above: Aminobenzoate degradation - Tropicibacter oceani
KEGG pathway try00627
Class: Metabolism > Xenobiotics biodegradation and metabolism
